AGORA2 Ruthenibacterium lactatiformans 668: Peptide metabolism
Organism: Ruthenibacterium lactatiformans 668
18 reactions and 2 genes.

1. Hydrolysis of L-alanyl-L-aspartate, EC 3.4.11.23
   L-alanyl-L-aspartate + Water <=> L-alanine + L-aspartate  (cytosol)
   Genes: ASJ35_RS08910 or ASJ35_RS06195

2. Hydrolysis of L-alanyl-L-glutamine, EC 3.4.11.23
   L-alanyl-L-glutamine + Water <=> L-alanine + L-glutamine  (cytosol)
   Genes: ASJ35_RS08910 or ASJ35_RS06195

3. Hydrolysis of L-alanyl-L-glutamate, EC 3.4.11.23
   L-alanyl-L-glutamate + Water <=> L-alanine + L-glutamate  (cytosol)
   Genes: ASJ35_RS08910 or ASJ35_RS06195

4. Hydrolysis of L-alanylglycine, EC 3.4.11.23
   L-alanylglycine + Water <=> L-alanine + Glycine  (cytosol)
   Genes: ASJ35_RS08910 or ASJ35_RS06195

5. Hydrolysis of L-alanyl-L-histidine, EC 3.4.11.23
   L-alanyl-L-histidine + Water <=> L-alanine + L-histidine  (cytosol)
   Genes: ASJ35_RS08910 or ASJ35_RS06195

6. Hydrolysis of L-alanyl-L-leucine, EC 3.4.11.23
   L-alanyl-L-leucine + Water <=> L-alanine + L-leucine  (cytosol)
   Genes: ASJ35_RS08910 or ASJ35_RS06195

7. Hydrolysis of L-alanyl-L-threonine, EC 3.4.11.23
   L-alanyl-L-threonine + Water <=> L-alanine + L-threonine  (cytosol)
   Genes: ASJ35_RS08910 or ASJ35_RS06195

8. Hydrolysis of L-methionyl-L-alanine, EC 3.4.11.23
   Water + L-methionyl-L-alanine <=> L-alanine + L-methionine  (cytosol)
   Genes: ASJ35_RS08910 or ASJ35_RS06195

9. Hydrolysis of Glycyl-L-methionine, EC 3.4.11.23
   Glycyl-L-methionine + Water <=> Glycine + L-methionine  (cytosol)
   Genes: ASJ35_RS08910 or ASJ35_RS06195

10. Hydrolysis of Glycyl-L-asparagine, EC 3.4.11.23
   Glycyl-L-asparagine + Water <=> L-asparagine + Glycine  (cytosol)
   Genes: ASJ35_RS08910 or ASJ35_RS06195

11. Hydrolysis of Glycyl-L-aspartate, EC 3.4.11.23
   Glycyl-L-aspartate + Water <=> L-aspartate + Glycine  (cytosol)
   Genes: ASJ35_RS08910 or ASJ35_RS06195

12. Hydrolysis of Glycyl-L-glutamine, EC 3.4.11.23
   Glycyl-L-glutamine + Water <=> L-glutamine + Glycine  (cytosol)
   Genes: ASJ35_RS08910 or ASJ35_RS06195

13. Hydrolysis of Glycyl-L-glutamate, EC 3.4.11.23
   Glycyl-L-glutamate + Water <=> L-glutamate + Glycine  (cytosol)
   Genes: ASJ35_RS08910 or ASJ35_RS06195

14. Hydrolysis of Glycylleucine, EC 3.4.11.2
   Glycylleucine + Water <=> Glycine + L-leucine  (cytosol)
   Genes: ASJ35_RS08910 or ASJ35_RS06195

15. Hydrolysis of Glycylphenylalanine, EC 3.4.11.2
   Glycylphenylalanine + Water <=> Glycine + L-phenylalanine  (cytosol)
   Genes: ASJ35_RS08910 or ASJ35_RS06195

16. Hydrolysis of Prolylglycine, EC 3.4.13.18
   Glycylproline + Water <=> Glycine + L-proline  (cytosol)
   Genes: ASJ35_RS08910 or ASJ35_RS06195

17. Hydrolysis of Glycyl-L-tyrosine, EC 3.4.11.23
   Glycyl-L-tyrosine + Water <=> Glycine + L-tyrosine  (cytosol)
   Genes: ASJ35_RS08910 or ASJ35_RS06195

18. Gly-Cys aminopeptidase
   Gly-Cys + Water => L-cysteine + Glycine  (cytosol)
   Genes: ASJ35_RS08910 or ASJ35_RS06195